# Burkholderia lata A05

Carbohydrate-active enzymes of this genome, by CAZy family (locus or protein name [GenBank protein]).
Taxonomy ID: 482957
Lineage: cellular organisms; Bacteria; Pseudomonadati; Pseudomonadota; Betaproteobacteria; Burkholderiales; Burkholderiaceae; Burkholderia; Burkholderia cepacia complex
Glycoside Hydrolases (GH) in 39 proteins; GlycosylTransferases (GT) in 65 proteins; Carbohydrate Esterases (CE) in 6 proteins; Carbohydrate-Binding Modules (CBM) in 9 proteins

GH1 (1): CVS37_17900 [AYQ40231.1]
GH2 (1): CVS37_19590 [AYQ40323.1]
GH3 (3): CVS37_15005 [AYQ39250.1]; CVS37_06395 [AYQ37777.1]; CVS37_19250 [AYQ43232.1]
GH8 (1): CVS37_08380 [AYQ38120.1]
GH15 (1): CVS37_14605 [AYQ39184.1]
GH18+CBM5+CBM5 (1): CVS37_10240 [AYQ38442.1]
GH19 (1): CVS37_09695 [AYQ38347.1]
GH20 (1): CVS37_17205 [AYQ39642.1]
GH23 (6): CVS37_18370 [AYQ39839.1]; CVS37_05190 [AYQ37573.1]; CVS37_19545 [AYQ40314.1]; CVS37_26425 [AYQ41503.1]; CVS37_26655 [AYQ41543.1]; CVS37_38255 [AYQ44456.1]
GH23+CBM50+CBM50 (1): CVS37_07770 [AYQ38011.1]
GH32 (1): CVS37_20025 [AYQ40399.1]
GH37 (1): CVS37_24540 (TreA) [AYQ41185.1]
GH39 (1): CVS37_21120 (fragment) [AYQ43263.1]
GH68 (1): CVS37_20030 [AYQ40400.1]
GH73 (2): CVS37_18275 (FlgJ) [AYQ39824.1]; CVS37_09635 [AYQ38336.1]
GH87 (1): CVS37_22460 [AYQ40825.1]
GH102 (1): CVS37_02925 [AYQ37179.1]
GH103 (1): CVS37_05955 (MltB) [AYQ37700.1]
GH104 (2): CVS37_02355 [AYQ37075.1]; CVS37_10795 [AYQ38542.1]
GH136 (1): CVS37_41215 [AYQ44322.1]
GH176 (1): CVS37_24980 [AYQ41258.1]
GHnc (7): CVS37_00475 [AYQ36745.1]; CVS37_08245 [AYQ38097.1]; CVS37_06750 [AYQ37833.1]; CVS37_19320 [AYQ40278.1]; CVS37_19865 [AYQ40372.1]; CVS37_07360 [AYQ37936.1]; CVS37_11930 [AYQ38742.1]
GT1 (2): CVS37_11265 [AYQ40126.1]; CVS37_26000 [AYQ41427.1]
GT2 (13): CVS37_04870 [AYQ40025.1]; CVS37_16825 [AYQ39578.1]; CVS37_11760 [AYQ38710.1]; CVS37_04905 [AYQ37527.1]; CVS37_04270 [AYQ37418.1]; CVS37_14510 [AYQ39168.1]; CVS37_08405 [AYQ40072.1]; CVS37_25990 [AYQ41426.1]; CVS37_28965 [AYQ41918.1]; CVS37_35940 (PgaC) [AYQ43135.1]; CVS37_37435 [AYQ43690.1]; CVS37_35295 [AYQ43026.1]; CVS37_34115 [AYQ42822.1]
GT2+GH26 (1): CVS37_24480 [AYQ41175.1]
GT2+GT2 (1): CVS37_04855 [AYQ37518.1]
GT4 (15): CVS37_19285 [AYQ40273.1]; CVS37_19315 [AYQ40277.1]; CVS37_04900 [AYQ37526.1]; CVS37_14535 [AYQ39173.1]; CVS37_06995 [AYQ37875.1]; CVS37_04230 [AYQ37410.1]; CVS37_14520 [AYQ39170.1]; CVS37_11890 [AYQ38734.1]; CVS37_14320 [AYQ39134.1]; CVS37_20370 [AYQ40458.1]; CVS37_01025 [AYQ36842.1]; CVS37_30140 [AYQ42128.1]; CVS37_34130 [AYQ42825.1]; CVS37_34135 [AYQ43491.1]; CVS37_31030 [AYQ42278.1]
GT4+GT4 (1): CVS37_34940 [AYQ42961.1]
GT9 (5): CVS37_14530 [AYQ39172.1]; CVS37_16205 (WaaF) [AYQ39466.1]; CVS37_14515 [AYQ39169.1]; CVS37_05425 (WaaC) [AYQ40033.1]; CVS37_04920 (WaaC) [AYQ40026.1]
GT19 (1): CVS37_12570 [AYQ38851.1]
GT20 (3): CVS37_06985 (OtsA) [AYQ37873.1]; CVS37_21060 (OtsA) [AYQ40585.1]; CVS37_14895 (OtsA) [AYQ39231.1]
GT21 (2): CVS37_07055 [AYQ37885.1]; CVS37_26525 [AYQ41521.1]
GT28 (2): CVS37_03070 (MurG) [AYQ37201.1]; CVS37_26080 [AYQ41443.1]
GT30 (1): CVS37_04930 [AYQ37530.1]
GT41 (1): CVS37_36955 [AYQ43606.1]
GT51 (8): CVS37_12270 [AYQ38800.1]; CVS37_22265 (PbpC) [AYQ40794.1]; CVS37_01830 [AYQ36978.1]; CVS37_03360 (MtgA) [AYQ37255.1]; CVS37_20455 [AYQ40475.1]; CVS37_26365 (PbpC) [AYQ41492.1]; CVS37_26995 [AYQ41601.1]; CVS37_27985 [AYQ41771.1]
GT73 (1): CVS37_05235 [AYQ37582.1]
GT83 (1): CVS37_11745 [AYQ38707.1]
GT104 (1): CVS37_06410 [AYQ37780.1]
GT107+GT107 (1): CVS37_04225 [AYQ37409.1]
GT119 (2): CVS37_03065 (FtsW) [AYQ37200.1]; CVS37_18840 [AYQ39919.1]
GT121 (1): CVS37_14525 [AYQ39171.1]
GTnc (2): CVS37_04255 [AYQ37415.1]; CVS37_34120 [AYQ42823.1]
CE4 (2): CVS37_12370 [AYQ38818.1]; CVS37_16870 [AYQ39584.1]
CE4+GH153 (1): CVS37_35945 (PgaB) [AYQ43136.1]
CE9 (1): CVS37_17225 (NagA) [AYQ39646.1]
CE11 (2): CVS37_03110 [AYQ37208.1]; CVS37_04310 [AYQ37426.1]
CBM32 (1): CVS37_25935 [AYQ41415.1]
CBM50 (6): CVS37_22575 [AYQ40847.1]; CVS37_11555 [AYQ38672.1]; CVS37_22130 [AYQ40767.1]; CVS37_07930 [AYQ38040.1]; CVS37_11865 [AYQ38730.1]; CVS37_34580 [AYQ42899.1]